A KEGG organism pathway
Organism: Lactobacillus gallinarum (Prokaryotes > Bacteria > Bacilli > Lactobacillus)
Genes are placed on KEGG's reference pathway by orthology. The organism may not use every step.

Genes
* AO203_06120: UDP-phosphate N-acetyl-glucosaminyl transferase [K02851; EC 2.7.8.33, 2.7.8.35]
* AO203_04575: serine acetyltransferase [K00640; EC 2.3.1.30]

The pathway described above: Exopolysaccharide biosynthesis - Lactobacillus gallinarum
KEGG pathway lgl00543
Class: Metabolism > Glycan biosynthesis and metabolism
